Membrane Lipid Metabolism in Balneatrix alpica DSM 16621
Subsystem of EMBL GEMs Balneatrix alpica DSM 16621, a genome-scale metabolic model of Balneatrix alpica DSM 16621. It holds 51 reactions and 23 genes.
The model file names no subsystems; reactions are grouped by the subsystem or pathway that their identifiers have in BiGG, VMH, KEGG or MetaCyc, so a group may be only a fragment of its pathway.

- Butanoyl-CoA + Flavin adenine dinucleotide oxidized ⇌ Crotonoyl-CoA + Flavin adenine dinucleotide reduced in the cytosol. Acyl-CoA dehydrogenase (butanoyl-CoA) (EC 1.3.99.3), encoded by WP_027312462.1 or WP_027313102.1 or WP_027313457.1 or WP_027314124.1.
- (S)-3-Hydroxybutanoyl-CoA ⇌ Crotonoyl-CoA + H2O in the cytosol. 3-hydroxyacyl-CoA dehydratase (3-hydroxybutanoyl-CoA) (EC 4.2.1.55), encoded by WP_027312455.1 or WP_027312512.1 or WP_027312748.1.
- Flavin adenine dinucleotide oxidized + Hexanoyl-CoA (n-C6:0CoA) ⇌ Flavin adenine dinucleotide reduced + Trans-Hex-2-enoyl-CoA in the cytosol. Acyl-CoA dehydrogenase (hexanoyl-CoA) (EC 1.3.99.3), encoded by WP_027312462.1 or WP_027313102.1 or WP_027313457.1 or WP_027314124.1.
- (S)-3-Hydroxyhexanoyl-CoA ⇌ H2O + Trans-Hex-2-enoyl-CoA in the cytosol. 3-hydroxyacyl-CoA dehydratase (3-hydroxyhexanoyl-CoA) (EC 4.2.1.74), encoded by WP_027312455.1 or WP_027312512.1 or WP_027312748.1.
- Flavin adenine dinucleotide oxidized + Octanoyl-CoA (n-C8:0CoA) ⇌ Flavin adenine dinucleotide reduced + Trans-Oct-2-enoyl-CoA in the cytosol. Acyl-CoA dehydrogenase (octanoyl-CoA) (EC 1.3.99.3), encoded by WP_027312462.1 or WP_027313457.1 or WP_027314124.1.
- (S)-3-Hydroxyoctanoyl-CoA ⇌ H2O + Trans-Oct-2-enoyl-CoA in the cytosol. 3-hydroxyacyl-CoA dehydratase (3-hydroxyoctanoyl-CoA) (EC 4.2.1.74), encoded by WP_027312455.1 or WP_027312512.1 or WP_027312748.1.
- Dodecanoyl-CoA (n-C12:0CoA) + Flavin adenine dinucleotide oxidized → Trans-Dodec-2-enoyl-CoA + Flavin adenine dinucleotide reduced in the cytosol. Acyl-CoA dehydrogenase (dodecanoyl-CoA) (EC 1.3.99.3), encoded by WP_027312462.1 or WP_027313457.1 or WP_027314124.1.
- (S)-3-Hydroxydodecanoyl-CoA ⇌ Trans-Dodec-2-enoyl-CoA + H2O in the cytosol. 3-hydroxyacyl-CoA dehydratase (3-hydroxydodecanoyl-CoA) (EC 4.2.1.74), encoded by WP_027312455.1 or WP_027312512.1 or WP_027312748.1.
- Flavin adenine dinucleotide oxidized + Tetradecanoyl-CoA (n-C14:0CoA) ⇌ Flavin adenine dinucleotide reduced + Trans-Tetradec-2-enoyl-CoA in the cytosol. Acyl-CoA dehydrogenase (tetradecanoyl-CoA) (EC 1.3.99.3), encoded by WP_027312462.1 or WP_027313457.1 or WP_027314124.1.
- Tetradecenoyl-CoA (n-C14:1CoA) ⇌ Trans-Tetradec-2-enoyl-CoA in the cytosol. 3-cis-2-trans-enoyl-CoA isomerase (EC 5.3.3.8), encoded by WP_027312512.1 or WP_027312748.1 or WP_081414395.1.
- (S)-3-Hydroxytetradecanoyl-CoA ⇌ H2O + Trans-Tetradec-2-enoyl-CoA in the cytosol. 3-hydroxyacyl-CoA dehydratase (3-hydroxytetradecanoyl-CoA) (EC 4.2.1.74), encoded by WP_027312455.1 or WP_027312512.1 or WP_027312748.1.
- Flavin adenine dinucleotide oxidized + Stearoyl-CoA (n-C18:0CoA) ⇌ Flavin adenine dinucleotide reduced + Trans-Octadec-2-enoyl-CoA in the cytosol. Acyl-CoA dehydrogenase (octadecanoyl-CoA), encoded by WP_027312462.1 or WP_027313457.1 or WP_027314124.1.
- Octadecenoyl-CoA (n-C18:1CoA) ⇌ Trans-Octadec-2-enoyl-CoA in the cytosol. 3-cis-2-trans-enoyl-CoA isomerase (EC 5.3.3.8), encoded by WP_027312512.1 or WP_027312748.1 or WP_081414395.1.
- (S)-3-Hydroxyoctadecanoyl-CoA ⇌ H2O + Trans-Octadec-2-enoyl-CoA in the cytosol. 3-hydroxyacyl-CoA dehydratase (3-hydroxyoctadecanoyl-CoA) (EC 4.2.1.134), encoded by WP_027312512.1 or WP_027312748.1.
- Hexadecenoyl-CoA (n-C16:1CoA) ⇌ Trans-Hexadec-2-enoyl-CoA in the cytosol. 3-cis-2-trans-enoyl-CoA isomerase (EC 5.3.3.8), encoded by WP_027312512.1 or WP_027312748.1 or WP_081414395.1.
- Flavin adenine dinucleotide oxidized + Palmitoyl-CoA (n-C16:0CoA) ⇌ Flavin adenine dinucleotide reduced + Trans-Hexadec-2-enoyl-CoA in the cytosol. Acyl-CoA dehydrogenase (hexadecanoyl-CoA) (EC 1.3.99.3), encoded by WP_027312462.1 or WP_027313457.1 or WP_027314124.1.
- (S)-3-Hydroxyhexadecanoyl-CoA ⇌ H2O + Trans-Hexadec-2-enoyl-CoA in the cytosol. 3-hydroxyacyl-CoA dehydratase (3-hydroxyhexadecanoyl-CoA) (EC 4.2.1.74), encoded by WP_027312455.1 or WP_027312512.1 or WP_027312748.1.
- 2 Acetyl-CoA ⇌ Acetoacetyl-CoA + Coenzyme A in the cytosol. Acetyl-CoA C-acetyltransferase (EC 2.3.1.9), encoded by WP_027312072.1 or WP_027312465.1.
- Acetoacetyl-CoA + H+ + Nicotinamide adenine dinucleotide - reduced ⇌ (S)-3-Hydroxybutanoyl-CoA + Nicotinamide adenine dinucleotide in the cytosol. 3-hydroxyacyl-CoA dehydrogenase (acetoacetyl-CoA) (EC 1.1.1.35), encoded by WP_027312946.1.
- (S)-3-Hydroxybutanoyl-CoA + Nicotinamide adenine dinucleotide → Acetoacetyl-CoA + H+ + Nicotinamide adenine dinucleotide - reduced in the cytosol. 3-hydroxyacyl-CoA dehydrogenase (acetoacetyl-CoA) (EC 1.1.1.35), encoded by WP_027312455.1 or WP_081414395.1.
- Acetoacetyl-CoA + Coenzyme A → 2 Acetyl-CoA in the cytosol. 3-ketoacyl-CoA thiolase (EC 2.3.1.9), encoded by WP_027312454.1 or WP_027313099.1.
- Acetyl-CoA + Butanoyl-CoA ⇌ 3-Oxohexanoyl-CoA + Coenzyme A in the cytosol. Acetyl-CoA C-acyltransferase (butanoyl-CoA) (r) (EC 2.3.1.9), encoded by WP_027312465.1.
- 3-Oxohexanoyl-CoA + H+ + Nicotinamide adenine dinucleotide - reduced ⇌ (S)-3-Hydroxyhexanoyl-CoA + Nicotinamide adenine dinucleotide in the cytosol. 3-hydroxyacyl-CoA dehydrogenase (3-oxohexanoyl-CoA) (EC 1.1.1.35), encoded by WP_027312946.1.
- (S)-3-Hydroxyhexanoyl-CoA + Nicotinamide adenine dinucleotide → 3-Oxohexanoyl-CoA + H+ + Nicotinamide adenine dinucleotide - reduced in the cytosol. 3-hydroxyacyl-CoA dehydrogenase (3-oxohexanoyl-CoA) (EC 1.1.1.35), encoded by WP_027312455.1 or WP_081414395.1.
- Acetyl-CoA + Hexanoyl-CoA (n-C6:0CoA) ⇌ 3-Oxooctanoyl-CoA + Coenzyme A in the cytosol. Acetyl-CoA C-acyltransferase (hexanoyl-CoA) (r) (EC 2.3.1.9), encoded by WP_027312465.1.
- 3-Oxooctanoyl-CoA + H+ + Nicotinamide adenine dinucleotide - reduced ⇌ (S)-3-Hydroxyoctanoyl-CoA + Nicotinamide adenine dinucleotide in the cytosol. 3-hydroxyacyl-CoA dehydrogenase (3-oxooctanoyl-CoA) (EC 1.1.1.35), encoded by WP_027312946.1.
- (S)-3-Hydroxyoctanoyl-CoA + Nicotinamide adenine dinucleotide → 3-Oxooctanoyl-CoA + H+ + Nicotinamide adenine dinucleotide - reduced in the cytosol. 3-hydroxyacyl-CoA dehydrogenase (3-oxooctanoyl-CoA) (EC 1.1.1.35), encoded by WP_027312455.1 or WP_081414395.1.
- Acetyl-CoA + Octanoyl-CoA (n-C8:0CoA) ⇌ 3-Oxodecanoyl-CoA + Coenzyme A in the cytosol. Acetyl-CoA C-acyltransferase (octanoyl-CoA) (r) (EC 2.3.1.9), encoded by WP_027312465.1.
- 3-Oxodecanoyl-CoA + H+ + Nicotinamide adenine dinucleotide - reduced ⇌ (S)-3-Hydroxydecanoyl-CoA + Nicotinamide adenine dinucleotide in the cytosol. 3-hydroxyacyl-CoA dehydrogenase (3-oxodecanoyl-CoA) (EC 1.1.1.35), encoded by WP_027312946.1.
- (S)-3-Hydroxydecanoyl-CoA ⇌ Trans-Dec-2-enoyl-CoA + H2O in the cytosol. 3-hydroxyacyl-CoA dehydratase (3-hydroxydecanoyl-CoA) (EC 4.2.1.74), encoded by WP_027312455.1 or WP_027312512.1 or WP_027312748.1.
- Decanoyl-CoA (n-C10:0CoA) + Flavin adenine dinucleotide oxidized ⇌ Trans-Dec-2-enoyl-CoA + Flavin adenine dinucleotide reduced in the cytosol. Acyl-CoA dehydrogenase (decanoyl-CoA) (EC 1.3.99.3), encoded by WP_027312462.1 or WP_027313457.1 or WP_027314124.1.
- (S)-3-Hydroxydecanoyl-CoA + Nicotinamide adenine dinucleotide → 3-Oxodecanoyl-CoA + H+ + Nicotinamide adenine dinucleotide - reduced in the cytosol. 3-hydroxyacyl-CoA dehydrogenase (3-oxodecanoyl-CoA) (EC 1.1.1.35), encoded by WP_027312455.1 or WP_081414395.1.
- Acetyl-CoA + Dodecanoyl-CoA (n-C12:0CoA) ⇌ 3-Oxotetradecanoyl-CoA + Coenzyme A in the cytosol. Acetyl-CoA C-acyltransferase (dodecanoyl-CoA) (r) (EC 2.3.1.9), encoded by WP_027312465.1.
- 3-Oxotetradecanoyl-CoA + H+ + Nicotinamide adenine dinucleotide - reduced ⇌ (S)-3-Hydroxytetradecanoyl-CoA + Nicotinamide adenine dinucleotide in the cytosol. 3-hydroxyacyl-CoA dehydrogenase (3-oxotetradecanoyl-CoA) (EC 1.1.1.35), encoded by WP_027312946.1.
- (S)-3-Hydroxytetradecanoyl-CoA + Nicotinamide adenine dinucleotide → 3-Oxotetradecanoyl-CoA + H+ + Nicotinamide adenine dinucleotide - reduced in the cytosol. 3-hydroxyacyl-CoA dehydrogenase (3-oxotetradecanoyl-CoA) (EC 1.1.1.35), encoded by WP_027312455.1 or WP_081414395.1.
- Acetyl-CoA + Tetradecanoyl-CoA (n-C14:0CoA) ⇌ 3-Oxohexadecanoyl-CoA + Coenzyme A in the cytosol. Acetyl-CoA C-acyltransferase (tetradecanoyl-CoA) (r) (EC 2.3.1.9), encoded by WP_027312465.1.
- 3-Oxohexadecanoyl-CoA + H+ + Nicotinamide adenine dinucleotide - reduced ⇌ (S)-3-Hydroxyhexadecanoyl-CoA + Nicotinamide adenine dinucleotide in the cytosol. 3-hydroxyacyl-CoA dehydrogenase (3-oxohexadecanoyl-CoA) (EC 1.1.1.35), encoded by WP_027312946.1.
- (S)-3-Hydroxyhexadecanoyl-CoA + Nicotinamide adenine dinucleotide → 3-Oxohexadecanoyl-CoA + H+ + Nicotinamide adenine dinucleotide - reduced in the cytosol. 3-hydroxyacyl-CoA dehydrogenase (3-oxohexadecanoyl-CoA) (EC 1.1.1.35), encoded by WP_027312455.1 or WP_081414395.1.
- 3-Oxooctadecanoyl-CoA + Coenzyme A ⇌ Acetyl-CoA + Palmitoyl-CoA (n-C16:0CoA) in the cytosol. Acetyl-CoA acyltransferase (hexadecanoyl-CoA), (r), encoded by WP_027312465.1.
- Acetyl-CoA + ATP + Bicarbonate → ADP + H+ + Malonyl-CoA + Phosphate in the cytosol. Acetyl-CoA carboxylase (EC 6.4.1.2), encoded by WP_027312170.1 and WP_027314230.1 and WP_027314231.1 and WP_035461287.1.
- Acyl carrier protein + Malonyl-CoA ⇌ Coenzyme A + Malonyl-[acyl-carrier protein] in the cytosol. Malonyl-CoA-ACP transacylase (EC 2.3.1.86), encoded by WP_027313267.1 or (WP_027313265.1 and WP_027313267.1).
- Acetyl-ACP + H+ + Malonyl-[acyl-carrier protein] → Acyl carrier protein + Acetoacetyl-ACP + CO2 in the cytosol. Beta-ketoacyl-ACP synthase (EC 2.3.1.86), encoded by WP_027312035.1 or WP_027314284.1 or WP_035461346.1.
- Acyl carrier protein + Acetyl-CoA ⇌ Acetyl-ACP + Coenzyme A in the cytosol. Acetyl-CoA ACP transacylase (EC 2.3.1.86), encoded by WP_027312035.1 or WP_027314284.1.
- Acetyl-CoA + H+ + Malonyl-[acyl-carrier protein] → Acetoacetyl-ACP + CO2 + Coenzyme A in the cytosol. Beta-ketoacyl-ACP synthase (2) (EC 2.3.1.180), encoded by WP_027314284.1.
- Dodecanoyl-ACP (n-C12:0ACP) + 2 H+ + Malonyl-[acyl-carrier protein] + Nicotinamide adenine dinucleotide phosphate - reduced → (R)-3-Hydroxytetradecanoyl-[acyl-carrier protein] + Acyl carrier protein + CO2 + Nicotinamide adenine dinucleotide phosphate in the cytosol. 3-hydroxy-myristoyl-ACP synthesis, encoded by WP_027313266.1 and WP_035461346.1.
- H+ + Malonyl-[acyl-carrier protein] → Acetyl-ACP + CO2 in the cytosol. Malonyl-ACP decarboxylase (EC 4.1.1.87), encoded by WP_027312035.1 or WP_027314284.1.
- 3-Oxododecanoyl-CoA + Coenzyme A → Acetyl-CoA + Decanoyl-CoA (n-C10:0CoA) in the cytosol. Acetyl-CoA C-acyltransferase (decanoyl-CoA) (r) (EC 2.3.1.9), encoded by WP_027312465.1.
- 3-Oxododecanoyl-CoA + H+ + Nicotinamide adenine dinucleotide - reduced ⇌ (S)-3-Hydroxydodecanoyl-CoA + Nicotinamide adenine dinucleotide in the cytosol. 3-hydroxyacyl-CoA dehydrogenase (3-oxododecanoyl-CoA) (EC 1.1.1.35), encoded by WP_027312946.1.
- (S)-3-Hydroxydodecanoyl-CoA + Nicotinamide adenine dinucleotide → 3-Oxododecanoyl-CoA + H+ + Nicotinamide adenine dinucleotide - reduced in the cytosol. 3-hydroxyacyl-CoA dehydrogenase (3-oxododecanoyl-CoA) (EC 1.1.1.35), encoded by WP_027312455.1 or WP_081414395.1.
- 3-Oxooctadecanoyl-CoA + H+ + Nicotinamide adenine dinucleotide - reduced ⇌ (S)-3-Hydroxyoctadecanoyl-CoA + Nicotinamide adenine dinucleotide in the cytosol. 3-hydroxyacyl-CoA dehydrogenase (3-oxooctadecanoyl-CoA), peroxisomal (EC 1.1.1.35), encoded by WP_027312946.1.
- (S)-3-Hydroxyoctadecanoyl-CoA + Nicotinamide adenine dinucleotide → 3-Oxooctadecanoyl-CoA + H+ + Nicotinamide adenine dinucleotide - reduced in the cytosol. 3-hydroxyacyl-CoA dehydrogenase (3-oxooctadecanoyl-CoA) (EC 1.1.1.35), encoded by WP_081414395.1.

Genes: WP_027312072.1, WP_027312465.1, WP_027312170.1, WP_027314230.1, WP_027314231.1, WP_035461287.1, WP_027312462.1, WP_027313102.1, WP_027313457.1, WP_027314124.1, WP_027312035.1, WP_027314284.1, WP_027312512.1, WP_027312748.1, WP_081414395.1, WP_027312455.1, WP_027312946.1, WP_035461346.1, WP_027313266.1, WP_027312454.1, WP_027313099.1, WP_027313267.1, WP_027313265.1